MapMan bin: Protein homeostasis > ubiquitin-proteasome system > 26S proteasome > 20S core particle > alpha-type components > component alpha type-4
Species: Brassica rapa
Database: MapMan bin assignment (PLAZA 5.0)
Identifier: 19.2.5.1.1.4
Parent bin: Protein homeostasis > ubiquitin-proteasome system > 26S proteasome > 20S core particle > alpha-type components

Genes assigned to this bin (2):
- BraA03t13930Z
- BraA09t39891Z
